UMP biosynthesis via salvage pathway in Deefgea piscis

Class: Pyrimidine metabolism. Proteins placed by automatic annotation (unreviewed entries).

Sub-pathway: UMP from uracil
Step 1 of 1: uracil phosphoribosyltransferase (EC 2.4.2.9). Genes: upp (HQN60_01080, A0A6M8SMG3)
  UMP + diphosphate = 5-phospho-alpha-D-ribose 1-diphosphate + uracil [RHEA:13017]
